MapMan bin: Phytohormone action > signalling peptides > NCRP (non-cysteine-rich-peptide) category > IDL-peptide activity > IDA/IDL-precursor polypeptide
Species: Oryza alta
Database: MapMan bin assignment (PLAZA 5.0)
Identifier: 11.10.1.5.1
Parent bin: Phytohormone action > signalling peptides > NCRP (non-cysteine-rich-peptide) category > IDL-peptide activity

Genes assigned to this bin (3):
- GWHGAZTO032220
- GWHGAZTO046177
- GWHGAZTO070521
